Chromatin organisation > DNA methylation > RNA-independent DNA methylation > chromatin remodeling factor (DDM1)
Populus trichocarpa, MapMan bin assignment (PLAZA 5.0)

Identifier: 12.5.2.1
Parent bin: Chromatin organisation > DNA methylation > RNA-independent DNA methylation

Genes assigned to this bin (2):
- LOC7458812 (ATP-dependent DNA helicase DDM1)
- LOC7473168 (ATP-dependent DNA helicase DDM1)
